Organism: Solanum tuberosum
Source: MapMan bin assignment (Mercator4 v7, UniTato)

TFC cofactors (9):
Soltu.DM.01G025990, Soltu.DM.01G031730, Soltu.DM.04G009380, Soltu.DM.11G015820, Sotub10g023420, Soltu.DM.03G004100, Soltu.DM.03G019270, Soltu.DM.01G031720, Soltu.DM.05G022860

Cofactor *(ARL2) (2):
Soltu.DM.05G021300 Soltu.DM.07G005600

MapMan bin: Cytoskeleton organisation > actin and tubulin folding > post-CCT Tubulin folding pathway
Identifier: 20.3.3
Parent bin: Cytoskeleton organisation > actin and tubulin folding
Child terms with annotated genes: Cytoskeleton organisation > actin and tubulin folding > post-CCT Tubulin folding pathway > TFC tubulin folding cofactors (9); Cytoskeleton organisation > actin and tubulin folding > post-CCT Tubulin folding pathway > tubulin folding cofactor *(ARL2) (2)
